Cell cycle organisation > cell cycle control > regulation > MuvB/DREAM regulatory complexes
Lonicera japonica, MapMan bin assignment (PLAZA 5.0)

Identifier: 13.1.2.1
Parent bin: Cell cycle organisation > cell cycle control > regulation
Child terms with annotated genes: Cell cycle organisation > cell cycle control > regulation > MuvB/DREAM regulatory complexes > component ALY (2); Cell cycle organisation > cell cycle control > regulation > MuvB/DREAM regulatory complexes > component LIN52-like (2); Cell cycle organisation > cell cycle control > regulation > MuvB/DREAM regulatory complexes > component TCX5/6 (2); Cell cycle organisation > cell cycle control > regulation > MuvB/DREAM regulatory complexes > E2F-DP dimer (4)

Cell cycle organisation > cell cycle control > regulation > MuvB/DREAM regulatory complexes > component ALY (2):
- Lj6A672G23
- Lju1819A2T53

Cell cycle organisation > cell cycle control > regulation > MuvB/DREAM regulatory complexes > component LIN52-like (2):
- Lj4A806T76
- Lj5P172T81

Cell cycle organisation > cell cycle control > regulation > MuvB/DREAM regulatory complexes > component TCX5/6 (2):
- Lj4C435T2
- Lj4C456G5

Cell cycle organisation > cell cycle control > regulation > MuvB/DREAM regulatory complexes > E2F-DP dimer (4):
Lj3A986G81, Lj1A261G28, Lj1A1047T40, Lj2A121T44
